Wybutosine-tRNA(Phe) biosynthesis in Anas platyrhynchos platyrhynchos

Class: tRNA modification. Proteins placed by automatic annotation (unreviewed entries).

Member: tRNA 4-demethylwyosine synthase (AdoMet-dependent) (EC 4.1.3.44). Genes: ENSAPLG00000015683.2 (U3IWF3)
  N(1)-methylguanosine(37) in tRNA(Phe) + pyruvate + S-adenosyl-L-methionine = 4-demethylwyosine(37) in tRNA(Phe) + 5'-deoxyadenosine + L-methionine + CO2 + H2O [RHEA:36347]
Member: tRNA(Phe) 7-[(3-amino-3-carboxypropyl)-4-demethylwyosine(37)-N(4)]-methyltransferase (EC 2.1.1.282). Genes: TYW3 (A0A493TPU7)
  4-demethyl-7-[(3S)-3-amino-3-carboxypropyl]wyosine(37) in tRNA(Phe) + S-adenosyl-L-methionine = 7-[(3S)-3-amino-3-carboxypropyl]wyosine(37) in tRNA(Phe) + S-adenosyl-L-homocysteine + H(+) [RHEA:36635]
Member: tRNA(Phe) {7-[3-amino-3-(methoxycarbonyl)propyl]wyosine(37)-N}-methoxycarbonyltransferase (EC 2.3.1.231); tRNA(Phe) [7-(3-amino-3-carboxypropyl)wyosine(37)-O]-methyltransferase (EC 2.1.1.290). Genes: ENSAPLG00000010069.2 (U3IRC4)
  7-[(3S)-(3-amino-3-methoxycarbonyl)propyl]wyosine(37) in tRNA(Phe) + S-adenosyl-L-methionine + CO2 = wybutosine(37) in tRNA(Phe) + S-adenosyl-L-homocysteine + 2 H(+) [RHEA:37119]
  7-[(3S)-3-amino-3-carboxypropyl]wyosine(37) in tRNA(Phe) + S-adenosyl-L-methionine = 7-[(3S)-(3-amino-3-methoxycarbonyl)propyl]wyosine(37) in tRNA(Phe) + S-adenosyl-L-homocysteine [RHEA:36903]
